A KEGG organism pathway
Organism: Elizabethkingia miricola (Prokaryotes > Bacteria > Bacteroidota > Elizabethkingia)
Derived from the reference map by orthology, which does not show that the pathway is active here.

Reaction sequence 1 (genes listed for only part of it):
Step 1: Hydroxyproline <=> cis-4-Hydroxy-D-proline (R03296, EC 5.1.1.8). Catalysed by 4-hydroxyproline epimerase: VO54_00507.
Step 2: cis-4-Hydroxy-D-proline => 1-Pyrroline-4-hydroxy-2-carboxylate. Reaction R11428. No gene is listed for this step.
Step 3: 1-Pyrroline-4-hydroxy-2-carboxylate => 2,5-Dioxopentanoate. 1-Pyrroline-4-hydroxy-2-carboxylate + H2O <=> 2,5-Dioxopentanoate + Ammonia (R02280, EC 3.5.4.22). Catalysed by 1-pyrroline-4-hydroxy-2-carboxylate deaminase: dapA_1 (VO54_00505).
Step 4: 2,5-Dioxopentanoate => 2-Oxoglutarate. 2,5-Dioxopentanoate + NADP+ + H2O <=> 2-Oxoglutarate + NADPH + H+ (R00264, EC 1.2.1.26). Catalysed by 2,5-dioxopentanoate dehydrogenase: aldH (VO54_00506).

Further reactions:
* L-Alanine <=> D-Alanine (R00401, EC 5.1.1.1). Catalysed by Alr-MurF fusion protein: alr (VO54_02607).
* D-Alanine => D-Alanyl-D-alanine. ATP + 2 D-Alanine <=> ADP + Orthophosphate + D-Alanyl-D-alanine (R01150, EC 6.3.2.4). Catalysed by D-alanine-D-alanine ligase: ddl (VO54_03241).
* L-Aspartate <=> D-Aspartate (R00491, EC 5.1.1.13). Catalysed by aspartate racemase: VO54_00487, racX (VO54_03689).
* D-Glutamine => D-Glutamate. D-Glutamine + H2O <=> D-Glutamate + Ammonia (R01579, EC 3.5.1.2). Catalysed by glutaminase: glsA (VO54_01576).
* D-Glutamate => UDP-N-acetylmuramoyl-L-alanyl-D-glutamate. ATP + UDP-N-acetylmuramoyl-L-alanine + D-Glutamate <=> ADP + Orthophosphate + UDP-N-acetylmuramoyl-L-alanyl-D-glutamate (R02783, EC 6.3.2.9). Catalysed by UDP-N-acetylmuramoylalanine--D-glutamate ligase: murD (VO54_02524).
* L-Glutamate <=> D-Glutamate (R00260, EC 5.1.1.3). Catalysed by glutamate racemase: racE (VO54_03246).
* D-Phenylalanine => Phenylpyruvate. D-Phenylalanine + H2O + Quinone <=> Phenylpyruvate + Ammonia + Hydroquinone (R01374, EC 1.4.5.1). Catalysed by D-amino-acid dehydrogenase: dadA_1 (VO54_00508).
* LL-2,6-Diaminoheptanedioate <=> meso-2,6-Diaminoheptanedioate (R02735, EC 5.1.1.7). Catalysed by diaminopimelate epimerase: dapF (VO54_00073).
* meso-2,6-Diaminoheptanedioate => L-Lysine. meso-2,6-Diaminoheptanedioate <=> L-Lysine + CO2 (R00451, EC 4.1.1.20). Catalysed by diaminopimelate decarboxylase: lysA (VO54_02489).

This pathway is D-Amino acid metabolism - Elizabethkingia miricola.
KEGG pathway elb00470
Class: Metabolism > Metabolism of other amino acids
